Organism: Botryotinia narcissicola. Proteins placed by automatic annotation (unreviewed entries).

Sub-pathway: XMP from IMP
Step 1 of 1: IMP dehydrogenase (EC 1.1.1.205). Genes: BOTNAR_0118g00200 (A0A4Z1IZ51)
  IMP + NAD(+) + H2O = XMP + NADH + H(+) [RHEA:11708]

Pathway: XMP biosynthesis via de novo pathway (purine metabolism) in Botryotinia narcissicola.
